MapMan bin: Enzyme classification > EC_1 oxidoreductases > EC_1.14 oxidoreductase acting on paired donor with incorporation or reduction of molecular oxygen
Species: Phyllostachys edulis
Database: MapMan bin assignment (PLAZA 5.0)
Identifier: 50.1.13
Parent bin: Enzyme classification > EC_1 oxidoreductases

Genes assigned to this bin (413):
PH02Gene00069, PH02Gene00380, PH02Gene00573, PH02Gene00574, PH02Gene00618, PH02Gene01202, PH02Gene01203, PH02Gene01224, PH02Gene01228, PH02Gene01271, PH02Gene01579, PH02Gene01581, PH02Gene01656, PH02Gene01906, PH02Gene01907, PH02Gene01927, PH02Gene01962, PH02Gene02672, PH02Gene02925, PH02Gene03042, PH02Gene03043, PH02Gene03169, PH02Gene03270, PH02Gene03328, PH02Gene03381,
PH02Gene03382, PH02Gene04007, PH02Gene04054, PH02Gene04365, PH02Gene04537, PH02Gene04618, PH02Gene04784, PH02Gene04930, PH02Gene04946, PH02Gene05152, PH02Gene05161, PH02Gene05684, PH02Gene05912, PH02Gene05985, PH02Gene06286, PH02Gene06684, PH02Gene06815, PH02Gene07725, PH02Gene07726, PH02Gene08318, PH02Gene08382, PH02Gene08430, PH02Gene08871, PH02Gene08873, PH02Gene08874,
PH02Gene08878, PH02Gene09011, PH02Gene09411, PH02Gene09811, PH02Gene09886, PH02Gene10242, PH02Gene10342, PH02Gene10343, PH02Gene10395, PH02Gene10396, PH02Gene10397, PH02Gene10478, PH02Gene10861, PH02Gene10862, PH02Gene10863, PH02Gene10864, PH02Gene10893, PH02Gene10947, PH02Gene11056, PH02Gene11058, PH02Gene11182, PH02Gene11197, PH02Gene11198, PH02Gene11199, PH02Gene11200,
PH02Gene11201, PH02Gene11202, PH02Gene11204, PH02Gene11552, PH02Gene11653, PH02Gene11654, PH02Gene11655, PH02Gene11656, PH02Gene11658, PH02Gene11660, PH02Gene11661, PH02Gene11662, PH02Gene11663, PH02Gene11664, PH02Gene11698, PH02Gene11700, PH02Gene11703, PH02Gene11704, PH02Gene11763, PH02Gene11815, PH02Gene12143, PH02Gene12153, PH02Gene12411, PH02Gene12475, PH02Gene12476,
PH02Gene12477, PH02Gene12478, PH02Gene12481, PH02Gene12572, PH02Gene12573, PH02Gene12575, PH02Gene12676, PH02Gene12781, PH02Gene13804, PH02Gene13847, PH02Gene13897, PH02Gene14051, PH02Gene14467, PH02Gene14615, PH02Gene14620, PH02Gene14825, PH02Gene15236, PH02Gene15313, PH02Gene15391, PH02Gene15575, PH02Gene15723, PH02Gene15790, PH02Gene15791, PH02Gene15907, PH02Gene15909,
PH02Gene16297, PH02Gene16324, PH02Gene16325, PH02Gene16336, PH02Gene16412, PH02Gene16475, PH02Gene16477, PH02Gene16577, PH02Gene16996, PH02Gene17329, PH02Gene17332, PH02Gene17477, PH02Gene17770, PH02Gene17951, PH02Gene18068, PH02Gene18828, PH02Gene18880, PH02Gene18881, PH02Gene18882, PH02Gene19573, PH02Gene19734, PH02Gene19826, PH02Gene19827, PH02Gene19828, PH02Gene19830,
PH02Gene19833, PH02Gene19834, PH02Gene20001, PH02Gene20043, PH02Gene20103, PH02Gene20371, PH02Gene20578, PH02Gene20599, PH02Gene20621, PH02Gene20870, PH02Gene21043, PH02Gene21046, PH02Gene21148, PH02Gene21274, PH02Gene21390, PH02Gene21391, PH02Gene21392, PH02Gene21567, PH02Gene21613, PH02Gene21729, PH02Gene22138, PH02Gene22623, PH02Gene22754, PH02Gene22889, PH02Gene23117,
PH02Gene23175, PH02Gene23177, PH02Gene23553, PH02Gene23722, PH02Gene23835, PH02Gene23836, PH02Gene24107, PH02Gene24112, PH02Gene24346, PH02Gene24815, PH02Gene24837, PH02Gene24894, PH02Gene24895, PH02Gene25079, PH02Gene25575, PH02Gene25663, PH02Gene25684, PH02Gene25975, PH02Gene26033, PH02Gene26227, PH02Gene26266, PH02Gene26279, PH02Gene26345, PH02Gene26597, PH02Gene27094,
PH02Gene27136, PH02Gene27629, PH02Gene27723, PH02Gene27855, PH02Gene27856, PH02Gene28126, PH02Gene28203, PH02Gene28286, PH02Gene28417, PH02Gene28428, PH02Gene28520, PH02Gene28813, PH02Gene28926, PH02Gene29124, PH02Gene29264, PH02Gene29298, PH02Gene29300, PH02Gene29619, PH02Gene29682, PH02Gene29718, PH02Gene29998, PH02Gene30037, PH02Gene30039, PH02Gene30041, PH02Gene30042,
PH02Gene30161, PH02Gene30330, PH02Gene30341, PH02Gene30468, PH02Gene30471, PH02Gene30552, PH02Gene30639, PH02Gene30850, PH02Gene30917, PH02Gene31066, PH02Gene31082, PH02Gene31428, PH02Gene31581, PH02Gene31983, PH02Gene32086, PH02Gene32301, PH02Gene33067, PH02Gene33326, PH02Gene33333, PH02Gene33336, PH02Gene33380, PH02Gene33391, PH02Gene33544, PH02Gene33606, PH02Gene33612,
PH02Gene34007, PH02Gene34008, PH02Gene34065, PH02Gene34078, PH02Gene34255, PH02Gene34272, PH02Gene34920, PH02Gene34921, PH02Gene34954, PH02Gene34955, PH02Gene35359, PH02Gene35573, PH02Gene35576, PH02Gene35577, PH02Gene35578, PH02Gene35579, PH02Gene35618, PH02Gene35717, PH02Gene35821, PH02Gene35823, PH02Gene36059, PH02Gene36519, PH02Gene36713, PH02Gene36716, PH02Gene36717,
PH02Gene36718, PH02Gene36729, PH02Gene37343, PH02Gene37705, PH02Gene37740, PH02Gene37741, PH02Gene38243, PH02Gene38341, PH02Gene38343, PH02Gene38362, PH02Gene38432, PH02Gene38559, PH02Gene38752, PH02Gene38755, PH02Gene38832, PH02Gene39129, PH02Gene39130, PH02Gene39131, PH02Gene39257, PH02Gene39418, PH02Gene39460, PH02Gene39606, PH02Gene39898, PH02Gene40065, PH02Gene40309,
PH02Gene40316, PH02Gene40317, PH02Gene40318, PH02Gene40321, PH02Gene40459, PH02Gene40460, PH02Gene40461, PH02Gene40626, PH02Gene40820, PH02Gene40851, PH02Gene40915, PH02Gene40916, PH02Gene41075, PH02Gene41567, PH02Gene41696, PH02Gene41697, PH02Gene41754, PH02Gene41830, PH02Gene41898, PH02Gene41927, PH02Gene41975, PH02Gene42695, PH02Gene43012, PH02Gene43079, PH02Gene43084,
PH02Gene43514, PH02Gene43533, PH02Gene43576, PH02Gene43825, PH02Gene43826, PH02Gene43827, PH02Gene43991, PH02Gene44031, PH02Gene44296, PH02Gene44298, PH02Gene44299, PH02Gene44300, PH02Gene44393, PH02Gene44394, PH02Gene44662, PH02Gene44692, PH02Gene45159, PH02Gene45465, PH02Gene45501, PH02Gene45593, PH02Gene45801, PH02Gene45802, PH02Gene45803, PH02Gene45832, PH02Gene45833,
PH02Gene46040, PH02Gene46041, PH02Gene46313, PH02Gene46360, PH02Gene46362, PH02Gene46364, PH02Gene46469, PH02Gene46470, PH02Gene46471, PH02Gene46883, PH02Gene46980, PH02Gene46981, PH02Gene46983, PH02Gene47002, PH02Gene47242, PH02Gene47303, PH02Gene47459, PH02Gene47632, PH02Gene47665, PH02Gene47887, PH02Gene47889, PH02Gene47944, PH02Gene48031, PH02Gene48211, PH02Gene48251,
PH02Gene48344, PH02Gene48522, PH02Gene48657, PH02Gene48745, PH02Gene48769, PH02Gene48809, PH02Gene48911, PH02Gene49256, PH02Gene49700, PH02Gene49759, PH02Gene49781, PH02Gene49786, PH02Gene49787, PH02Gene49877, PH02Gene49975, PH02Gene50035, PH02Gene50047, PH02Gene50048, PH02Gene50177, PH02Gene50216, PH02Gene50230, PH02Gene50364, PH02Gene50380, PH02Gene50381, PH02Gene50425,
PH02Gene50635, PH02Gene50659, PH02Gene50821, PH02Gene50934, PH02Gene51032, PH02Gene51078, PH02Gene51154, PH02Gene51273, PH02Gene51348, PH02Gene51409, PH02Gene51414, PH02Gene51419, PH02Gene51519
